Chloroalkane and chloroalkene degradation - Coprobacter secundus subsp. similis
KEGG pathway copr00625
Organism: Coprobacter secundus subsp. similis (Prokaryotes > Bacteria > Bacteroidota > Coprobacter)
Derived from the reference map by orthology, which does not show that the pathway is active here.
Class: Metabolism > Xenobiotics biodegradation and metabolism

Reactions
- Chloroacetaldehyde => Chloroacetic acid. Chloroacetaldehyde + NAD+ + H2O <=> Chloroacetic acid + NADH + H+ (R05286, EC 1.2.1.3). Catalysed by aldehyde dehydrogenase (NAD+): aldH (Cop2CBH44_00670).
- trans-3-Chloroallyl aldehyde => trans-3-Chloroacrylic acid. trans-3-Chloroallyl aldehyde + H2O <=> trans-3-Chloroacrylic acid + 2 H+ (R05237, EC 1.2.1.3). Catalysed by aldehyde dehydrogenase (NAD+): aldH.
- cis-3-Chloroallyl aldehyde => cis-3-Chloroacrylic acid. cis-3-Chloroallyl aldehyde + H2O <=> cis-3-Chloroacrylic acid + 2 H+ (R05238, EC 1.2.1.3). Catalysed by aldehyde dehydrogenase (NAD+): aldH.
